Cobalamine/B12 biosynthesis in Halapricum salinum CBA1105

Genome GCF_004799665.1 (Euryarchaeota); 3 of 24 orthologous groups present.

- CysG, Uroporphyrinogen-III C-methyltransferase (COG0007; EC 2.1.1.107): DV733_RS03060 (WP_049993726.1, 256 aa)
  uroporphyrinogen III + 2 S-adenosyl-L-methionine = precorrin-2 + 2 S-adenosyl-L-homocysteine + H(+)
- PduO, Cob(II)alamin adenosyltransferase (COG2096; EC 2.5.1.17): DV733_RS00305 (WP_049993208.1, 178 aa)
  (1) 2 cob(II)alamin + reduced [electron-transfer flavoprotein] + 2 ATP = 2 adenosylcob(III)alamin + 2 triphosphate + oxidized [electron-transfer flavoprotein] + 3 H(+). (2) 2 cob(II)yrinate a,c diamide + reduced [electron-transfer flavoprotein] + 2 ATP = 2 adenosylcob(III)yrinate a,c-diamide + 2 triphosphate + oxidized [electron-transfer flavoprotein] + 3 H(+)
- SirB, Sirohydrochlorin ferrochelatase (COG2138; EC 4.99.1.3): DV733_RS02590 (WP_049993634.1, 291 aa)
  (1) Co-sirohydrochlorin + 2 H(+) = sirohydrochlorin + Co(2+). (2) Co-precorrin-2 + 3 H(+) = precorrin-2 + Co(2+)
Not found in this genome: CobF (COG2243), CobJ (COG1010), CobM (COG2875), CobK (COG2099), CobL (COG2241), CobL (COG2242), CobH (COG2082), CobB (COG1797), CobN (COG1429), CobT2 (COG4547), BtuR (COG2109), CobQ (COG1492), CbiB (COG1270), CobY (COG2266), CobU (COG2087), CobS (COG0368), CbiK (COG4822), CbiG (COG2073), CbiD (COG1903), CobT (COG2038), CbiZ (COG1865)
